Porphyrin and chlorophyll metabolism in unclassified Ruminococcaceae (metagenomic species pangenome msp_1150)
Subsystem of Gut microbiome atlas model msp_1150, a genome-scale metabolic model of unclassified Ruminococcaceae (metagenomic species pangenome msp_1150). It holds 12 reactions.
The model file names no subsystems; reactions are grouped by the subsystem or pathway that their identifiers have in BiGG, VMH, KEGG or MetaCyc, so a group may be only a fragment of its pathway.

reaction | equation | compartment | EC | gene rule | PMID
rxn00029: 5-Aminolevulinate hydro-lyase(adding 5-aminolevulinate and | 2 5-Aminolevulinate → 2 H2O + H+ + Porphobilinogen | cytosol | 4.2.1.24 | - | -
rxn00060: Porphobilinogen ammonia-lyase (polymerizing) | H2O + 4 Porphobilinogen → 4 NH3 + Hydroxymethylbilane | cytosol | 2.5.1.61, 4.3.1.8 | - | -
rxn02264: Hydroxymethylbilane hydro-lyase(cyclizing) | Hydroxymethylbilane ⇌ H2O + UroporphyrinogenIII | cytosol | 4.2.1.75 | - | -
rxn00224: Protoporphyrin ferro-lyase | Protoporphyrin + Fe2+ → Heme + 2 H+ | cytosol | 4.99.1.1 | - | -
rxn01629: (S)-4-Amino-5-oxopentanoate 4,5-aminomutase | 5-Aminolevulinate ⇌ L-Glutamate1-semialdehyde | cytosol | 5.4.3.8 | - | -
rxn06591: L-glutamate-semialdehyde: NADP+ | NADPH + H+ + L-Glutamyl-tRNA-Glu ⇌ NADP + L-Glutamate1-semialdehyde + tRNA-Glu | cytosol | 1.2.1.70 | - | -
rxn06937: L-Glutamate:tRNA(Glu) ligase (AMP-forming) | ATP + L-Glutamate + H+ + tRNA-Glu → PPi + AMP + L-Glutamyl-tRNA-Glu | cytosol | 6.1.1.17, 6.1.1.24 | - | -
rxn03150: alpha-ribazole 5-phosphate phosphatase | H2O + alpha-Ribazole 5'-phosphate → Phosphate + H+ + alpha-Ribazole | cytosol | 3.1.3.73 | - | -
rxn04704: coproporphyrinogen-III:S-adenosyl-L-methionine | 2 S-Adenosyl-L-methionine + CoproporphyrinogenIII ⇌ 2 CO2 + 2 L-Methionine + ProtoporphyrinogenIX + 2 5'-Deoxyadenosine | cytosol | 1.3.99.22 | - | -
rxn08194: cob(I)alamin adenosyltransferase | ATP + Cbl ⇌ Calomide + Triphosphate | cytosol | 2.5.1.17 | - | -
rxn03535: ATP:cob(I)yrinic acid-a,c-diamide Cobeta-adenosyltransferase | Triphosphate + Adenosyl cobyrinate diamide → ATP + Cob(I)yrinate diamide | cytosol | 2.5.1.17 | - | -
rxn05029: ATP:cobinamide Cobeta-adenosyltransferase | Triphosphate + Adenosyl cobinamide → ATP + Cobinamide | cytosol | 2.5.1.17 | - | -